# Arginine and proline metabolism - Coprothermobacter proteolyticus
KEGG pathway cpo00330
Organism: Coprothermobacter proteolyticus (Prokaryotes > Bacteria > Coprothermobacterota > Coprothermobacter)
Projected from a reference pathway through KEGG orthologs, so not all of it need apply to this organism.
Class: Metabolism > Amino acid metabolism

## Polyamine biosynthesis, arginine => agmatine => putrescine => spermidine (module M00133, partly present)
1. L-Arginine => Agmatine. L-Arginine <=> Agmatine + CO2 (R00566, EC 4.1.1.19). Catalysed by arginine decarboxylase: COPRO5265_0657.
2. Agmatine => Putrescine. Reaction R01157. No gene is listed for this step.
3. New starting compound: S-Adenosyl-L-methionine => S-Adenosylmethioninamine. S-Adenosyl-L-methionine + H+ <=> S-Adenosylmethioninamine + CO2 (R00178, EC 4.1.1.50). Catalysed by S-adenosylmethionine decarboxylase: COPRO5265_1299.
4. S-Adenosylmethioninamine + Putrescine => Spermidine. S-Adenosylmethioninamine + Putrescine <=> 5'-Methylthioadenosine + Spermidine (R01920, EC 2.5.1.16). Catalysed by spermidine synthase: COPRO5265_1298.

## Further reactions
  L-Glutamate 5-semialdehyde => L-Glutamate. L-Glutamate 5-semialdehyde + NADP+ + H2O <=> L-Glutamate + NADPH + H+ (R13148, EC 1.2.1.88). Catalysed by 1-pyrroline-5-carboxylate dehydrogenase: COPRO5265_1373.
  Putrescine => 4-Aminobutyraldehyde. Putrescine + 2-Oxoglutarate <=> 4-Aminobutyraldehyde + L-Glutamate (R01155, EC 2.6.1.82). Catalysed by putrescine aminotransferase: COPRO5265_0652.
  L-Glutamate 5-semialdehyde => L-Glutamate. L-Glutamate 5-semialdehyde + NAD+ + H2O <=> L-Glutamate + NADH + H+ (R00245, EC 1.2.1.88). Catalysed by 1-pyrroline-5-carboxylate dehydrogenase: COPRO5265_1373.
  (S)-1-Pyrroline-5-carboxylate => L-Glutamate. (S)-1-Pyrroline-5-carboxylate + NAD+ + 2 H2O <=> L-Glutamate + NADH + H+ (R00707, EC 1.2.1.88). Catalysed by 1-pyrroline-5-carboxylate dehydrogenase: COPRO5265_1373.
  Hydroxyproline => (S)-1-Pyrroline-5-carboxylate. Hydroxyproline <=> (S)-1-Pyrroline-5-carboxylate + H2O (R11819, EC 4.2.1.172). Catalysed by trans-4-hydroxy-L-proline dehydratase: COPRO5265_1565.
  L-4-Hydroxyglutamate semialdehyde => L-erythro-4-Hydroxyglutamate. L-erythro-4-Hydroxyglutamate + NADH + H+ <=> L-4-Hydroxyglutamate semialdehyde + NAD+ + H2O (R05051, EC 1.2.1.88). Catalysed by 1-pyrroline-5-carboxylate dehydrogenase: COPRO5265_1373.
  L-1-Pyrroline-3-hydroxy-5-carboxylate => L-erythro-4-Hydroxyglutamate. L-1-Pyrroline-3-hydroxy-5-carboxylate + NAD+ + 2 H2O <=> L-erythro-4-Hydroxyglutamate + NADH + H+ (R04444, EC 1.2.1.88). Catalysed by 1-pyrroline-5-carboxylate dehydrogenase: COPRO5265_1373.
  L-1-Pyrroline-3-hydroxy-5-carboxylate => L-erythro-4-Hydroxyglutamate. L-1-Pyrroline-3-hydroxy-5-carboxylate + NADP+ + 2 H2O <=> L-erythro-4-Hydroxyglutamate + NADPH + H+ (R04445, EC 1.2.1.88). Catalysed by 1-pyrroline-5-carboxylate dehydrogenase: COPRO5265_1373.
